Pathway: Starch and sucrose metabolism - Arsenophonus sp. aPb
KEGG pathway arse00500
Organism: Arsenophonus sp. aPb (Prokaryotes > Bacteria > Enterobacteria > Arsenophonus)
Projected from a reference pathway through KEGG orthologs, so not all of it need apply to this organism.
Only part of this genome's gene assignments is listed here.
Class: Metabolism > Carbohydrate metabolism

Reactions
* D-Glucose 1-phosphate => UDP-glucose. UTP + D-Glucose 1-phosphate <=> Diphosphate + UDP-glucose (R00289, EC 2.7.7.9). Catalysed by UTP--glucose-1-phosphate uridylyltransferase: galU (QE177_07345).
* D-Glucose 1-phosphate <=> D-Glucose 6-phosphate (R08639, EC 5.4.2.2). Catalysed by phosphoglucomutase: pgm (QE177_04750).
* D-Glucose 6-phosphate <=> D-Fructose 6-phosphate (R00771, EC 5.3.1.9). Catalysed by glucose-6-phosphate isomerase: pgi (QE177_13180).
* alpha,alpha-Trehalose => alpha,alpha'-Trehalose 6-phosphate. alpha,alpha-Trehalose + Protein N(pi)-phospho-L-histidine <=> alpha,alpha'-Trehalose 6-phosphate + Protein histidine (R02780, EC 2.7.1.201). Catalysed by sugar PTS system EIIA component: crr (QE177_09670); trehalose PTS system EIIBC or EIIBCA component: treB (QE177_12550).
* Maltose => Maltose 6'-phosphate. Protein N(pi)-phospho-L-histidine + Maltose <=> Protein histidine + Maltose 6'-phosphate (R04111, EC 2.7.1.208). Catalysed by sugar PTS system EIIA component: crr.
